Organism: Malus domestica
Source: MapMan bin assignment (PLAZA 5.0)

Genes assigned to this bin (1):
- MD08G1010800

MapMan bin: Cytoskeleton organisation > microtubular network > Kinesin microtubule-based motor protein activities > motor protein (Kinesin-6)
Identifier: 20.1.3.5
Parent bin: Cytoskeleton organisation > microtubular network > Kinesin microtubule-based motor protein activities
